Taurine and hypotaurine metabolism - Tenacibaculum retecalamus
KEGG pathway trt00430
Organism: Tenacibaculum retecalamus (Prokaryotes > Bacteria > Bacteroidota > Tenacibaculum)
Derived from the reference map by orthology, which does not show that the pathway is active here.
Only part of this genome's gene assignments is listed here.
Class: Metabolism > Metabolism of other amino acids

## Reactions
- Acetyl phosphate <=> Acetate. ATP + Acetate <=> ADP + Acetyl phosphate (R00315, EC 2.7.2.1). Catalysed by acetate kinase: PG912_10980.
- Taurine => 5-L-Glutamyl-taurine. (5-L-Glutamyl)-peptide + Taurine <=> Peptide + 5-L-Glutamyl-taurine (R01687, EC 2.3.2.2). Catalysed by gamma-glutamyltranspeptidase / glutathione hydrolase: ggt (PG912_08510).
- L-Alanine <=> Pyruvate. L-Alanine + NAD+ + H2O <=> Pyruvate + Ammonia + NADH + H+ (R00396, EC 1.4.1.1). Catalysed by alanine dehydrogenase: PG912_07125.
